Protein translocation > chloroplast > thylakoid membrane SRP insertion system > SRP receptor protein (cpFtsY)
Tripterygium wilfordii, MapMan bin assignment (PLAZA 5.0)

Identifier: 23.1.7.4
Parent bin: Protein translocation > chloroplast > thylakoid membrane SRP insertion system

Genes assigned to this bin (1):
- TWI59G0155
